Lipid metabolism > lipid droplet-associated activities > associated factor (OBAP)
Avicennia marina, MapMan bin assignment (PLAZA 5.0)

Identifier: 5.9.7
Parent bin: Lipid metabolism > lipid droplet-associated activities

Genes assigned to this bin (3):
- MSTRG.13239
- MSTRG.4280
- MSTRG.7445
